Organism: Lotus japonicus
Source: MapMan bin assignment (PLAZA 5.0)

Response regulator kinase (2):
Lj1g0021641, Lj4g0000846

Transcription factor (2):
Lj2g0024646, Lj5g0025579

MapMan bin: Nutrient uptake > nitrogen assimilation > nitrate uptake system > nitrate-CPK-NLP signalling network
Identifier: 25.1.2.4
Parent bin: Nutrient uptake > nitrogen assimilation > nitrate uptake system
Child terms with annotated genes: Nutrient uptake > nitrogen assimilation > nitrate uptake system > nitrate-CPK-NLP signalling network > nitrate response regulator kinase (CPK10/30) (2); Nutrient uptake > nitrogen assimilation > nitrate uptake system > nitrate-CPK-NLP signalling network > transcription factor (NLP6/7) (2)
